Pyrroloquinoline quinone biosynthesis in Novacetimonas maltaceti

Class: Cofactor biosynthesis. Proteins placed by automatic annotation (unreviewed entries).

Member: pyrroloquinoline-quinone synthase (EC 1.3.3.11). Genes: pqqC (KMAL_31360, A0A2S3VX99)
  6-(2-amino-2-carboxyethyl)-7,8-dioxo-1,2,3,4,7,8-hexahydroquinoline-2,4-dicarboxylate + 3 O2 = pyrroloquinoline quinone + 2 H2O2 + 2 H2O + H(+) [RHEA:10692]
Member: PqqA peptide cyclase (EC 1.21.98.4). Genes: pqqE (KMAL_31380, A0A2S3VX81)
  [PQQ precursor protein] + S-adenosyl-L-methionine = E-Y cross-linked-[PQQ precursor protein] + 5'-deoxyadenosine + L-methionine + H(+) [RHEA:56836]
Other members. Genes: pqqB (KMAL_31350, A0A2S3VXA7), pqqD (KMAL_31370, A0A2S3VY76)
